Organism: Mus musculus
Source: Rat Genome Database disease ontology annotations
Evidence codes: ISO sequence orthology

Genes annotated directly (1):
- Msx2 (msh homeobox 2): ISO from OMIM; ISO from ClinVar PMID:25741868

Disease: Parietal Foramina 1
Identifier: DOID:9004888
Synonyms: PFM1
Parent terms: is a parietal foramina
